EMBL GEMs Legionella tucsonensis ATCC 49180: Cell Envelope Biosynthesis
Organism: Legionella tucsonensis ATCC 49180
112 reactions and 38 genes.
The model file names no subsystems; reactions are grouped by the subsystem or pathway that their identifiers have in BiGG, VMH, KEGG or MetaCyc, so a group may be only a fragment of its pathway.

1. 3-oxoacyl-[acyl-carrier-protein] reductase (n-C4:0) (3OAR40), EC 1.1.1.100
   Acetoacetyl-ACP + H+ + NADPH ⇌ (3R)-3-Hydroxyacyl-[acyl-carrier protein] + NADP+  (cytosol)
   Genes: WP_058520200.1 or WP_058520826.1 or WP_058521885.1 or WP_058521886.1

2. 3-hydroxyacyl-[acyl-carrier-protein] dehydratase (n-C4:0) (3HAD40), EC 4.2.1.58
   (3R)-3-Hydroxyacyl-[acyl-carrier protein] → But-2-enoyl-[acyl-carrier protein] + H2O  (cytosol)
   Genes: WP_058521348.1

3. Enoyl-[acyl-carrier-protein] reductase (NADH) (n-C4:0) (EAR40x), EC 2.3.1.-
   But-2-enoyl-[acyl-carrier protein] + H+ + NADH → Butyryl-ACP (n-C4:0ACP) + NAD+  (cytosol)
   Genes: WP_058520695.1 or WP_058522038.1

4. 3-oxoacyl-[acyl-carrier-protein] synthase (n-C6:0) (3OAS60), EC 2.3.1.86
   Butyryl-ACP (n-C4:0ACP) + H+ + Malonyl-[acyl-carrier protein] → 3-Oxohexanoyl-[acyl-carrier protein] + Acyl carrier protein + CO2  (cytosol)
   Genes: WP_058520198.1 or WP_058521504.1 or WP_058521521.1 or WP_058521611.1

5. 3-oxoacyl-[acyl-carrier-protein] reductase (n-C6:0) (3OAR60), EC 2.3.1.86
   3-Oxohexanoyl-[acyl-carrier protein] + H+ + NADPH ⇌ (R)-3-Hydroxyhexanoyl-[acyl-carrier protein] + NADP+  (cytosol)
   Genes: WP_058520200.1 or WP_058520826.1 or WP_058521885.1 or WP_058521886.1

6. 3-hydroxyacyl-[acyl-carrier-protein] dehydratase (n-C6:0) (3HAD60), EC 4.2.1.59
   (R)-3-Hydroxyhexanoyl-[acyl-carrier protein] → H2O + Trans-Hex-2-enoyl-[acyl-carrier protein]  (cytosol)
   Genes: WP_058521348.1

7. Enoyl-[acyl-carrier-protein] reductase (NADH) (n-C6:0) (EAR60x), EC 2.3.1.-
   H+ + NADH + Trans-Hex-2-enoyl-[acyl-carrier protein] → Hexanoyl-ACP (n-C6:0ACP) + NAD+  (cytosol)
   Genes: WP_058520695.1 or WP_058522038.1

8. 3-oxoacyl-[acyl-carrier-protein] synthase (n-C8:0) (3OAS80), EC 2.3.1.86
   H+ + Hexanoyl-ACP (n-C6:0ACP) + Malonyl-[acyl-carrier protein] → 3-Oxooctanoyl-[acyl-carrier protein] + Acyl carrier protein + CO2  (cytosol)
   Genes: WP_058520198.1 or WP_058521504.1 or WP_058521521.1 or WP_058521611.1

9. 3-oxoacyl-[acyl-carrier-protein] reductase (n-C8:0) (3OAR80), EC 2.3.1.86
   3-Oxooctanoyl-[acyl-carrier protein] + H+ + NADPH ⇌ (R)-3-Hydroxyoctanoyl-[acyl-carrier protein] + NADP+  (cytosol)
   Genes: WP_058520200.1 or WP_058520826.1 or WP_058521885.1 or WP_058521886.1

10. 3-hydroxyacyl-[acyl-carrier-protein] dehydratase (n-C8:0) (3HAD80), EC 4.2.1.59
   (R)-3-Hydroxyoctanoyl-[acyl-carrier protein] → H2O + Trans-Oct-2-enoyl-[acyl-carrier protein]  (cytosol)
   Genes: WP_058521348.1

11. Enoyl-[acyl-carrier-protein] reductase (NADH) (n-C8:0) (EAR80x), EC 2.3.1.-
   H+ + NADH + Trans-Oct-2-enoyl-[acyl-carrier protein] → NAD+ + Octanoyl-ACP (n-C8:0ACP)  (cytosol)
   Genes: WP_058520695.1 or WP_058522038.1

12. 3-oxoacyl-[acyl-carrier-protein] synthase (n-C10:0) (3OAS100), EC 2.3.1.86
   H+ + Malonyl-[acyl-carrier protein] + Octanoyl-ACP (n-C8:0ACP) → 3-Oxodecanoyl-[acyl-carrier protein] + Acyl carrier protein + CO2  (cytosol)
   Genes: WP_058520198.1 or WP_058521504.1 or WP_058521521.1 or WP_058521611.1

13. 3-oxoacyl-[acyl-carrier-protein] reductase (n-C10:0) (3OAR100), EC 2.3.1.86
   3-Oxodecanoyl-[acyl-carrier protein] + H+ + NADPH ⇌ (R)-3-Hydroxydecanoyl-[acyl-carrier protein] + NADP+  (cytosol)
   Genes: WP_058520200.1 or WP_058520826.1 or WP_058521885.1 or WP_058521886.1

14. 3-hydroxyacyl-[acyl-carrier-protein] dehydratase (n-C10:0) (3HAD100), EC 4.2.1.59
   (R)-3-Hydroxydecanoyl-[acyl-carrier protein] → H2O + Trans-Dec-2-enoyl-[acyl-carrier protein]  (cytosol)
   Genes: WP_058521348.1

15. Enoyl-[acyl-carrier-protein] reductase (NADH) (n-C10:0) (EAR100x), EC 2.3.1.-
   H+ + NADH + Trans-Dec-2-enoyl-[acyl-carrier protein] → Decanoyl-ACP (n-C10:0ACP) + NAD+  (cytosol)
   Genes: WP_058520695.1 or WP_058522038.1

16. 3-oxoacyl-[acyl-carrier-protein] synthase (n-C12:0) (3OAS120), EC 2.3.1.86
   Decanoyl-ACP (n-C10:0ACP) + H+ + Malonyl-[acyl-carrier protein] → 3-Oxododecanoyl-[acyl-carrier protein] + Acyl carrier protein + CO2  (cytosol)
   Genes: WP_058520198.1 or WP_058521504.1 or WP_058521521.1 or WP_058521611.1

17. 3-oxoacyl-[acyl-carrier-protein] reductase (n-C12:0) (3OAR120), EC 2.3.1.86
   3-Oxododecanoyl-[acyl-carrier protein] + H+ + NADPH ⇌ (R)-3-Hydroxydodecanoyl-[acyl-carrier protein] + NADP+  (cytosol)
   Genes: WP_058520200.1 or WP_058520826.1 or WP_058521885.1 or WP_058521886.1

18. 3-hydroxyacyl-[acyl-carrier-protein] dehydratase (n-C12:0) (3HAD120), EC 4.2.1.59
   (R)-3-Hydroxydodecanoyl-[acyl-carrier protein] → H2O + Trans-Dodec-2-enoyl-[acyl-carrier protein]  (cytosol)
   Genes: WP_058521348.1

19. Enoyl-[acyl-carrier-protein] reductase (NADH) (n-C12:0) (EAR120x), EC 2.3.1.-
   H+ + NADH + Trans-Dodec-2-enoyl-[acyl-carrier protein] → Dodecanoyl-ACP (n-C12:0ACP) + NAD+  (cytosol)
   Genes: WP_058520695.1 or WP_058522038.1

20. 3-oxoacyl-[acyl-carrier-protein] synthase (n-C14:0) (3OAS140), EC 2.3.1.86
   Dodecanoyl-ACP (n-C12:0ACP) + H+ + Malonyl-[acyl-carrier protein] → 3-Oxotetradecanoyl-[acyl-carrier protein] + Acyl carrier protein + CO2  (cytosol)
   Genes: WP_058520198.1 or WP_058521504.1 or WP_058521521.1 or WP_058521611.1

21. 3-oxoacyl-[acyl-carrier-protein] reductase (n-C14:0) (3OAR140), EC 2.3.1.86
   3-Oxotetradecanoyl-[acyl-carrier protein] + H+ + NADPH ⇌ (R)-3-Hydroxytetradecanoyl-[acyl-carrier protein] + NADP+  (cytosol)
   Genes: WP_058520200.1 or WP_058520826.1 or WP_058521885.1 or WP_058521886.1

22. 3-hydroxyacyl-[acyl-carrier-protein] dehydratase (n-C14:0) (3HAD140), EC 4.2.1.59
   (R)-3-Hydroxytetradecanoyl-[acyl-carrier protein] → H2O + Trans-Tetradec-2-enoyl-[acyl-carrier protein]  (cytosol)
   Genes: WP_058521348.1

23. Enoyl-[acyl-carrier-protein] reductase (NADH) (n-C14:0) (EAR140x), EC 2.3.1.-
   H+ + NADH + Trans-Tetradec-2-enoyl-[acyl-carrier protein] → Myristoyl-ACP (n-C14:0ACP) + NAD+  (cytosol)
   Genes: WP_058520695.1 or WP_058522038.1

24. 3-oxoacyl-[acyl-carrier-protein] synthase (n-C16:0) (3OAS160), EC 2.3.1.86
   H+ + Malonyl-[acyl-carrier protein] + Myristoyl-ACP (n-C14:0ACP) → 3-Oxohexadecanoyl-[acyl-carrier protein] + Acyl carrier protein + CO2  (cytosol)
   Genes: WP_058520198.1 or WP_058521504.1 or WP_058521521.1 or WP_058521611.1

25. 3-oxoacyl-[acyl-carrier-protein] reductase (n-C16:0) (3OAR160), EC 2.3.1.86
   3-Oxohexadecanoyl-[acyl-carrier protein] + H+ + NADPH ⇌ R-3-hydroxypalmitoyl-[acyl-carrier protein] + NADP+  (cytosol)
   Genes: WP_058520200.1 or WP_058520826.1 or WP_058521885.1 or WP_058521886.1

26. 3-hydroxyacyl-[acyl-carrier-protein] dehydratase (n-C16:0) (3HAD160), EC 4.2.1.59
   R-3-hydroxypalmitoyl-[acyl-carrier protein] → H2O + Trans-Hexadec-2-enoyl-[acyl-carrier protein]  (cytosol)
   Genes: WP_058521348.1

27. Enoyl-[acyl-carrier-protein] reductase (NADH) (n-C16:0) (EAR160x), EC 1.3.1.9
   H+ + NADH + Trans-Hexadec-2-enoyl-[acyl-carrier protein] → NAD+ + Palmitoyl-ACP (n-C16:0ACP)  (cytosol)
   Genes: WP_058520695.1 or WP_058522038.1

28. 3-oxoacyl-[acyl-carrier-protein] synthase (n-C18:0) (3OAS180), EC 2.3.1.41
   H+ + Malonyl-[acyl-carrier protein] + Palmitoyl-ACP (n-C16:0ACP) → 3-Oxooctadecanoyl-[acyl-carrier protein] + Acyl carrier protein + CO2  (cytosol)
   Genes: WP_058520198.1 or WP_058521504.1 or WP_058521521.1 or WP_058521611.1

29. 3-oxoacyl-[acyl-carrier-protein] reductase (n-C18:0) (3OAR180), EC 1.1.1.100
   3-Oxooctadecanoyl-[acyl-carrier protein] + H+ + NADPH ⇌ (R)-3-Hydroxyoctadecanoyl-[acyl-carrier protein] + NADP+  (cytosol)
   Genes: WP_058520200.1 or WP_058520826.1 or WP_058521885.1 or WP_058521886.1

30. 3-hydroxyacyl-[acyl-carrier-protein] dehydratase (n-C18:0) (3HAD180), EC 4.2.1.61
   (R)-3-Hydroxyoctadecanoyl-[acyl-carrier protein] → H2O + Trans-octadec-2-enoyl-[acyl-carrier protein]  (cytosol)
   Genes: WP_058521348.1

31. Enoyl-[acyl-carrier-protein] reductase (NADH) (n-C18:0) (EAR180x), EC 1.3.1.9
   H+ + NADH + Trans-octadec-2-enoyl-[acyl-carrier protein] → NAD+ + Octadecanoyl-ACP (n-C18:0ACP)  (cytosol)
   Genes: WP_058520695.1 or WP_058522038.1

32. Enoyl-[acyl-carrier-protein] reductase (NADPH) (n-C18:0) (EAR180y), EC 1.3.1.10
   H+ + NADPH + Trans-octadec-2-enoyl-[acyl-carrier protein] → NADP+ + Octadecanoyl-ACP (n-C18:0ACP)  (cytosol)
   Genes: WP_058520695.1 or WP_058522038.1

33. Acyl-[acyl-carrier-protein] synthetase (n-C14:0) (AACPS1), EC 6.2.1.20
   Acyl carrier protein + ATP + Tetradecanoate (n-C14:0) → AMP + Myristoyl-ACP (n-C14:0ACP) + Diphosphate  (cytosol)
   Genes: WP_058520124.1 or WP_058521385.1 or (WP_003631752.1 and WP_058521385.1)

34. Acyl-[acyl-carrier-protein] synthetase  (n-C14:1) (AACPS2), EC 6.2.1.20
   Acyl carrier protein + ATP + Tetradecenoate (n-C14:1) → AMP + Diphosphate + Cis-tetradec-7-enoyl-[acyl-carrier protein] (n-C14:1)  (cytosol)
   Genes: WP_058520124.1 or WP_058521385.1 or (WP_003631752.1 and WP_058521385.1)

35. 3-oxoacyl-[acyl-carrier-protein] synthase (n-C16:1) (3OAS161), EC 2.3.1.41
   H+ + Malonyl-[acyl-carrier protein] + Cis-tetradec-7-enoyl-[acyl-carrier protein] (n-C14:1) → 3-oxo-cis-palm-9-eoyl-[acyl-carrier protein] + Acyl carrier protein + CO2  (cytosol)
   Genes: WP_058520198.1 or WP_058521504.1 or WP_058521521.1

36. 3-oxoacyl-[acyl-carrier-protein] reductase (n-C16:1) (3OAR161), EC 1.1.1.100
   3-oxo-cis-palm-9-eoyl-[acyl-carrier protein] + H+ + NADPH → (R)-3-hydroxy-cis-palm-9-eoyl-[acyl-carrier protein] + NADP+  (cytosol)
   Genes: WP_058520200.1 or WP_058520826.1 or WP_058521885.1 or WP_058521886.1

37. 3-hydroxyacyl-[acyl-carrier-protein] dehydratase (n-C16:1) (3HAD161), EC 4.2.1.61
   (R)-3-hydroxy-cis-palm-9-eoyl-[acyl-carrier protein] → H2O + Trans-3-cis-9-palmitoleoyl-[acyl-carrier protein]  (cytosol)
   Genes: WP_058521348.1

38. Enoyl-[acyl-carrier-protein] reductase (NADH) (n-C16:1) (EAR161x), EC 1.3.1.9
   H+ + NADH + Trans-3-cis-9-palmitoleoyl-[acyl-carrier protein] → Cis-hexadec-9-enoyl-[acyl-carrier protein] (n-C16:1) + NAD+  (cytosol)
   Genes: WP_058520695.1 or WP_058522038.1

39. 3-oxoacyl-[acyl-carrier-protein] synthase (n-C18:1) (3OAS181), EC 2.3.1.179
   H+ + Cis-hexadec-9-enoyl-[acyl-carrier protein] (n-C16:1) + Malonyl-[acyl-carrier protein] → 3-oxo-cis-vacc-11-enoyl-[acyl-carrier protein] + Acyl carrier protein + CO2  (cytosol)
   Genes: WP_058520198.1 or WP_058521504.1 or WP_058521521.1 or WP_058521611.1

40. 3-oxoacyl-[acyl-carrier-protein] reductase (n-C18:1) (3OAR181), EC 1.1.1.100
   3-oxo-cis-vacc-11-enoyl-[acyl-carrier protein] + H+ + NADPH → (R)-3-hydroxy-cis-vacc-11-enoyl-[acyl-carrier protein] + NADP+  (cytosol)
   Genes: WP_058520200.1 or WP_058520826.1 or WP_058521885.1 or WP_058521886.1

41. 3-hydroxyacyl-[acyl-carrier-protein] dehydratase (n-C18:1) (3HAD181), EC 4.2.1.61
   (R)-3-hydroxy-cis-vacc-11-enoyl-[acyl-carrier protein] → H2O + Trans-3-cis-11-vacceoyl-[acyl-carrier protein]  (cytosol)
   Genes: WP_058521348.1

42. Enoyl-[acyl-carrier-protein] reductase (NADH) (n-C18:1) (EAR181x), EC 1.3.1.9
   H+ + NADH + Trans-3-cis-11-vacceoyl-[acyl-carrier protein] → NAD+ + Cis-octadec-11-enoyl-[acyl-carrier protein] (n-C18:1)  (cytosol)
   Genes: WP_058520695.1 or WP_058522038.1

43. Enoyl-[acyl-carrier-protein] reductase (NADPH) (n-C18:1) (EAR181y), EC 1.3.1.10
   H+ + NADPH + Trans-3-cis-11-vacceoyl-[acyl-carrier protein] → NADP+ + Cis-octadec-11-enoyl-[acyl-carrier protein] (n-C18:1)  (cytosol)
   Genes: WP_058520695.1 or WP_058522038.1

44. Acyl-[acyl-carrier-protein] synthetase  (n-C16:0) (AACPS3), EC 6.2.1.20
   Acyl carrier protein + ATP + Hexadecanoate (n-C16:0) → AMP + Palmitoyl-ACP (n-C16:0ACP) + Diphosphate  (cytosol)
   Genes: WP_058520124.1 or WP_058521385.1 or (WP_003631752.1 and WP_058521385.1)

45. Acyl-[acyl-carrier-protein] synthetase  (n-C16:1) (AACPS4)
   Acyl carrier protein + ATP + Hexadecenoate (n-C16:1) → AMP + Cis-hexadec-9-enoyl-[acyl-carrier protein] (n-C16:1) + Diphosphate  (cytosol)
   Genes: WP_058520124.1 or WP_058521385.1 or (WP_003631752.1 and WP_058521385.1)

46. Acyl-[acyl-carrier-protein] synthetase  (n-C18:1) (AACPS5)
   Acyl carrier protein + ATP + Octadecenoate (n-C18:1) → AMP + Cis-octadec-11-enoyl-[acyl-carrier protein] (n-C18:1) + Diphosphate  (cytosol)
   Genes: WP_058520124.1 or WP_058521385.1 or (WP_003631752.1 and WP_058521385.1)

47. Acyl-[acyl-carrier-protein] synthetase  (n-C18:0) (AACPS6), EC 6.2.1.20
   Acyl carrier protein + ATP + Octadecanoate (n-C18:0) → AMP + Octadecanoyl-ACP (n-C18:0ACP) + Diphosphate  (cytosol)
   Genes: WP_058520124.1 or (WP_003631752.1 and WP_058521385.1)

48. Acyl-[acyl-carrier-protein] synthetase  (n-C12:0) (AACPS7), EC 6.2.1.
   Acyl carrier protein + ATP + Dodecanoate (n-C12:0) → AMP + Dodecanoyl-ACP (n-C12:0ACP) + Diphosphate  (cytosol)
   Genes: WP_058520124.1 or (WP_003631752.1 and WP_058521385.1)

49. Acyl-[acyl-carrier-protein] synthetase  (n-C10:0) (AACPS8), EC 6.2.1.20
   Acyl carrier protein + ATP + Decanoate (n-C10:0) → AMP + Decanoyl-ACP (n-C10:0ACP) + Diphosphate  (cytosol)
   Genes: WP_058520124.1 or (WP_003631752.1 and WP_058521385.1)

50. Fatty-acyl-ACP hydrolase (FA100ACPHi), EC 3.1.2.21
   Decanoyl-ACP (n-C10:0ACP) + H2O → Acyl carrier protein + Decanoate (n-C10:0) + H+  (cytosol)

51. Acyl-[acyl-carrier-protein] synthetase  (n-C8:0) (AACPS9), EC 6.2.1.
   Acyl carrier protein + ATP + Octanoate (n-C8:0) → AMP + Octanoyl-ACP (n-C8:0ACP) + Diphosphate  (cytosol)
   Genes: WP_058520124.1 or (WP_003631752.1 and WP_058521385.1)

52. Fatty-acyl-ACP hydrolase (FA80ACPHi), EC 3.1.2.21
   H2O + Octanoyl-ACP (n-C8:0ACP) → Acyl carrier protein + H+ + Octanoate (n-C8:0)  (cytosol)

53. Enoyl-[acyl-carrier-protein] reductase (NADPH) (n-C16:1) (EAR161y), EC 1.3.1.10
   H+ + NADPH + Trans-3-cis-9-palmitoleoyl-[acyl-carrier protein] → Cis-hexadec-9-enoyl-[acyl-carrier protein] (n-C16:1) + NADP+  (cytosol)
   Genes: WP_058520695.1 or WP_058522038.1

54. Enoyl-[acyl-carrier-protein] reductase (NADPH) (n-C16:0) (EAR160y), EC 1.3.1.10
   H+ + NADPH + Trans-Hexadec-2-enoyl-[acyl-carrier protein] → NADP+ + Palmitoyl-ACP (n-C16:0ACP)  (cytosol)
   Genes: WP_058520695.1 or WP_058522038.1

55. Enoyl-[acyl-carrier-protein] reductase (NADPH) (n-C14:0) (EAR140y), EC 2.3.1.86
   H+ + NADPH + Trans-Tetradec-2-enoyl-[acyl-carrier protein] → Myristoyl-ACP (n-C14:0ACP) + NADP+  (cytosol)
   Genes: WP_058520695.1 or WP_058522038.1

56. Enoyl-[acyl-carrier-protein] reductase (NADPH) (n-C12:0) (EAR120y), EC 2.3.1.86
   H+ + NADPH + Trans-Dodec-2-enoyl-[acyl-carrier protein] → Dodecanoyl-ACP (n-C12:0ACP) + NADP+  (cytosol)
   Genes: WP_058520695.1 or WP_058522038.1

57. Enoyl-[acyl-carrier-protein] reductase (NADPH) (n-C10:0) (EAR100y), EC 2.3.1.86
   H+ + NADPH + Trans-Dec-2-enoyl-[acyl-carrier protein] → Decanoyl-ACP (n-C10:0ACP) + NADP+  (cytosol)
   Genes: WP_058520695.1 or WP_058522038.1

58. Trans-2-decenoyl-ACP isomerase (T2DECAI)
   Trans-Dec-2-enoyl-[acyl-carrier protein] ⇌ Cis-dec-3-enoyl-[acyl-carrier protein] (n-C10:1)  (cytosol)
   Genes: WP_058521348.1

59. 3-oxoacyl-[acyl-carrier-protein] synthase (n-C12:1) (3OAS121), EC 2.3.1.41
   Cis-dec-3-enoyl-[acyl-carrier protein] (n-C10:1) + H+ + Malonyl-[acyl-carrier protein] → 3-oxo-cis-dodec-5-enoyl-[acyl-carrier protein] + Acyl carrier protein + CO2  (cytosol)
   Genes: WP_058520198.1 or WP_058521504.1 or WP_058521521.1

60. 3-oxoacyl-[acyl-carrier-protein] reductase (n-C12:1) (3OAR121), EC 1.1.1.100
   3-oxo-cis-dodec-5-enoyl-[acyl-carrier protein] + H+ + NADPH → (R)-3-hydroxy-cis-dodec-5-enoyl-[acyl-carrier protein] + NADP+  (cytosol)
   Genes: WP_058520200.1 or WP_058520826.1 or WP_058521885.1 or WP_058521886.1

61. 3-hydroxyacyl-[acyl-carrier-protein] dehydratase (n-C12:1) (3HAD121), EC 4.2.1.61
   (R)-3-hydroxy-cis-dodec-5-enoyl-[acyl-carrier protein] → H2O + Trans-3-cis-5-dodecenoyl-[acyl-carrier protein]  (cytosol)
   Genes: WP_058521348.1

62. Enoyl-[acyl-carrier-protein] reductase (NADH) (n-C12:1) (EAR121x), EC 1.3.1.9
   H+ + NADH + Trans-3-cis-5-dodecenoyl-[acyl-carrier protein] → Cis-dodec-5-enoyl-[acyl-carrier protein] (n-C12:1) + NAD+  (cytosol)
   Genes: WP_058520695.1 or WP_058522038.1

63. 3-oxoacyl-[acyl-carrier-protein] synthase (n-C14:1) (3OAS141), EC 2.3.1.41
   Cis-dodec-5-enoyl-[acyl-carrier protein] (n-C12:1) + H+ + Malonyl-[acyl-carrier protein] → 3-oxo-cis-myristol-7-eoyl-[acyl-carrier protein] + Acyl carrier protein + CO2  (cytosol)
   Genes: WP_058520198.1 or WP_058521504.1 or WP_058521521.1

64. 3-oxoacyl-[acyl-carrier-protein] reductase (n-C14:1) (3OAR141), EC 1.1.1.100
   3-oxo-cis-myristol-7-eoyl-[acyl-carrier protein] + H+ + NADPH → (R)-3-hydroxy-cis-myristol-7-eoyl-[acyl-carrier protein] + NADP+  (cytosol)
   Genes: WP_058520200.1 or WP_058520826.1 or WP_058521885.1 or WP_058521886.1

65. 3-hydroxyacyl-[acyl-carrier-protein] dehydratase (n-C14:1) (3HAD141), EC 4.2.1.61
   (R)-3-hydroxy-cis-myristol-7-eoyl-[acyl-carrier protein] → H2O + Trans-3-cis-7-myristoleoyl-[acyl-carrier protein]  (cytosol)
   Genes: WP_058521348.1

66. Enoyl-[acyl-carrier-protein] reductase (NADH) (n-C14:1) (EAR141x), EC 1.3.1.9
   H+ + NADH + Trans-3-cis-7-myristoleoyl-[acyl-carrier protein] → NAD+ + Cis-tetradec-7-enoyl-[acyl-carrier protein] (n-C14:1)  (cytosol)
   Genes: WP_058520695.1 or WP_058522038.1

67. Enoyl-[acyl-carrier-protein] reductase (NADPH) (n-C14:1) (EAR141y), EC 1.3.1.10
   H+ + NADPH + Trans-3-cis-7-myristoleoyl-[acyl-carrier protein] → NADP+ + Cis-tetradec-7-enoyl-[acyl-carrier protein] (n-C14:1)  (cytosol)
   Genes: WP_058520695.1 or WP_058522038.1

68. Enoyl-[acyl-carrier-protein] reductase (NADPH) (n-C12:1) (EAR121y), EC 1.3.1.10
   H+ + NADPH + Trans-3-cis-5-dodecenoyl-[acyl-carrier protein] → Cis-dodec-5-enoyl-[acyl-carrier protein] (n-C12:1) + NADP+  (cytosol)
   Genes: WP_058520695.1 or WP_058522038.1

69. Enoyl-[acyl-carrier-protein] reductase (NADPH) (n-C8:0) (EAR80y), EC 2.3.1.86
   H+ + NADPH + Trans-Oct-2-enoyl-[acyl-carrier protein] → NADP+ + Octanoyl-ACP (n-C8:0ACP)  (cytosol)
   Genes: WP_058520695.1 or WP_058522038.1

70. Enoyl-[acyl-carrier-protein] reductase (NADPH) (n-C6:0) (EAR60y), EC 2.3.1.86
   H+ + NADPH + Trans-Hex-2-enoyl-[acyl-carrier protein] → Hexanoyl-ACP (n-C6:0ACP) + NADP+  (cytosol)
   Genes: WP_058520695.1 or WP_058522038.1

71. Enoyl-[acyl-carrier-protein] reductase (NADPH) (n-C4:0) (EAR40y), EC 2.3.1.86
   But-2-enoyl-[acyl-carrier protein] + H+ + NADPH → Butyryl-ACP (n-C4:0ACP) + NADP+  (cytosol)
   Genes: WP_058520695.1 or WP_058522038.1

72. D-alanine-D-alanine ligase (reversible) (ALAALAr), EC 6.3.2.4
   2 D-Alanine + ATP ⇌ ADP + D-Alanyl-D-alanine + H+ + Phosphate  (cytosol)
   Genes: WP_058521409.1

73. UDP-N-acetylmuramoyl-L-alanyl-D-glutamyl-meso-2,6-diaminopimeloyl-D-alanyl-D-alanine synthetase (UGMDDS), EC 6.3.2.10
   D-Alanyl-D-alanine + ATP + UDP-N-acetylmuramoyl-L-alanyl-D-gamma-glutamyl-meso-2,6-diaminopimelate → ADP + H+ + Phosphate + UDP-N-acetylmuramoyl-L-alanyl-D-glutamyl-meso-2,6-diaminopimeloyl-D-alanyl-D-alanine  (cytosol)
   Genes: WP_058521415.1

74. Phospho-N-acetylmuramoyl-pentapeptide-transferase (meso-2,6-diaminopimelate) (PAPPT3), EC 2.7.8.13
   Undecaprenyl phosphate + UDP-N-acetylmuramoyl-L-alanyl-D-glutamyl-meso-2,6-diaminopimeloyl-D-alanyl-D-alanine → Undecaprenyl-diphospho-N-acetylmuramoyl-L-alanyl-D-glutamyl-meso-2,6-diaminopimeloyl-D-alanyl-D-alanine + UMP  (cytosol)
   Genes: WP_058521414.1

75. UDP-N-acetylglucosamine-N-acetylmuramyl-(pentapeptide)pyrophosphoryl-undecaprenol N-acetylglucosamine transferase (UAGPT3), EC 2.4.1.227
   UDP-N-acetyl-D-glucosamine + Undecaprenyl-diphospho-N-acetylmuramoyl-L-alanyl-D-glutamyl-meso-2,6-diaminopimeloyl-D-alanyl-D-alanine → H+ + Undecaprenyl-diphospho-N-acetylmuramoyl-(N-acetylglucosamine)-L-ala-D-glu-meso-2,6-diaminopimeloyl-D-ala-D-ala + UDP  (cytosol)
   Genes: WP_058519950.1

76. Fatty-acid-CoA ligase (decanoate transport via vectoral Co-A coupling) (FACOAL100t2pp)
   ATP [cytosol] + CoA [cytosol] + Decanoate (n-C10:0) [periplasm] + H+ [periplasm] → AMP [cytosol] + Decanoyl-CoA (n-C10:0CoA) [cytosol] + H+ [cytosol] + Diphosphate [cytosol]
   Genes: WP_058520406.1

77. Fatty-acid-CoA ligase (dodecanoate transport via vectoral Co-A coupling) (FACOAL120t2pp)
   ATP [cytosol] + CoA [cytosol] + Dodecanoate (n-C12:0) [periplasm] + H+ [periplasm] → AMP [cytosol] + Dodecanoyl-CoA (n-C12:0CoA) [cytosol] + H+ [cytosol] + Diphosphate [cytosol]
   Genes: WP_058520406.1

78. Fatty-acid-CoA ligase (tetradecanoate transport via vectoral Co-A coupling) (FACOAL140t2pp)
   ATP [cytosol] + CoA [cytosol] + H+ [periplasm] + Tetradecanoate (n-C14:0) [periplasm] → AMP [cytosol] + H+ [cytosol] + Diphosphate [cytosol] + Tetradecanoyl-CoA (n-C14:0CoA) [cytosol]
   Genes: WP_058520406.1

79. Fatty-acid-CoA thioesterase (tetradecanoate) (FACOAE140), EC 3.1.2.2
   H2O + Tetradecanoyl-CoA (n-C14:0CoA) → CoA + H+ + Tetradecanoate (n-C14:0)  (cytosol)
   Genes: WP_058519422.1

80. Fatty-acid-CoA ligase (tetradecenoate transport via vectoral Co-A coupling) (FACOAL141t2pp)
   ATP [cytosol] + CoA [cytosol] + H+ [periplasm] + Tetradecenoate (n-C14:1) [periplasm] → AMP [cytosol] + H+ [cytosol] + Diphosphate [cytosol] + Tetradecenoyl-CoA (n-C14:1CoA) [cytosol]
   Genes: WP_058520406.1

81. Fatty-acid-CoA ligase (hexadecanoate transport via vectoral Co-A coupling) (FACOAL160t2pp)
   ATP [cytosol] + CoA [cytosol] + H+ [periplasm] + Hexadecanoate (n-C16:0) [periplasm] → AMP [cytosol] + H+ [cytosol] + Palmitoyl-CoA (n-C16:0CoA) [cytosol] + Diphosphate [cytosol]
   Genes: WP_058520406.1

82. Fatty-acid-CoA thioesterase (hexadecanoate) (FACOAE160), EC 3.1.2.22
   H2O + Palmitoyl-CoA (n-C16:0CoA) → CoA + H+ + Hexadecanoate (n-C16:0)  (cytosol)
   Genes: WP_058519422.1

83. Fatty-acid-CoA ligase (hexadecenoate transport via vectoral Co-A coupling) (FACOAL161t2pp)
   ATP [cytosol] + CoA [cytosol] + H+ [periplasm] + Hexadecenoate (n-C16:1) [periplasm] → AMP [cytosol] + H+ [cytosol] + Hexadecenoyl-CoA (n-C16:1CoA) [cytosol] + Diphosphate [cytosol]
   Genes: WP_058520406.1

84. Fatty-acid-CoA thioesterase (hexadecenoate) (FACOAE161)
   H2O + Hexadecenoyl-CoA (n-C16:1CoA) → CoA + H+ + Hexadecenoate (n-C16:1)  (cytosol)
   Genes: WP_058519422.1

85. Fatty-acid-CoA ligase (octadecanoate transport via vectoral Co-A coupling) (FACOAL180t2pp)
   ATP [cytosol] + CoA [cytosol] + H+ [periplasm] + Octadecanoate (n-C18:0) [periplasm] → AMP [cytosol] + H+ [cytosol] + Diphosphate [cytosol] + Stearoyl-CoA (n-C18:0CoA) [cytosol]
   Genes: WP_058520406.1

86. Fatty-acid-CoA ligase (octadecenoate transport via vectoral Co-A coupling) (FACOAL181t2pp)
   ATP [cytosol] + CoA [cytosol] + H+ [periplasm] + Octadecenoate (n-C18:1) [periplasm] → AMP [cytosol] + H+ [cytosol] + Octadecenoyl-CoA (n-C18:1CoA) [cytosol] + Diphosphate [cytosol]
   Genes: WP_058520406.1

87. Fatty-acid-CoA ligase (hexanoate transport via vectoral Co-A coupling) (FACOAL60t2pp)
   ATP [cytosol] + CoA [cytosol] + H+ [periplasm] + Hexanoate (n-C6:0) [periplasm] → AMP [cytosol] + H+ [cytosol] + Hexanoyl-CoA (n-C6:0CoA) [cytosol] + Diphosphate [cytosol]
   Genes: WP_058520406.1

88. Fatty-acid-CoA ligase (octanoate transport via vectoral Co-A coupling) (FACOAL80t2pp)
   ATP [cytosol] + CoA [cytosol] + H+ [periplasm] + Octanoate (n-C8:0) [periplasm] → AMP [cytosol] + H+ [cytosol] + Octanoyl-CoA (n-C8:0CoA) [cytosol] + Diphosphate [cytosol]
   Genes: WP_058520406.1

89. Fatty-acid-CoA thioesterase (octanoate) (FACOAE80)
   H2O + Octanoyl-CoA (n-C8:0CoA) → CoA + H+ + Octanoate (n-C8:0)  (cytosol)

90. Glucosamine-1-phosphate N-acetyltransferase (G1PACT), EC 2.3.1.157
   Acetyl-CoA + D-Glucosamine 1-phosphate → N-Acetyl-D-glucosamine 1-phosphate + CoA + H+  (cytosol)
   Genes: WP_058519444.1

91. UDP-N-acetylglucosamine diphosphorylase (UAGDP), EC 2.7.7.23
   N-Acetyl-D-glucosamine 1-phosphate + H+ + UTP → Diphosphate + UDP-N-acetyl-D-glucosamine  (cytosol)
   Genes: WP_058519444.1

92. UDP-N-acetylglucosamine 1-carboxyvinyltransferase (UAGCVT), EC 2.5.1.7
   Phosphoenolpyruvate + UDP-N-acetyl-D-glucosamine → Phosphate + UDP-N-acetyl-3-O-(1-carboxyvinyl)-D-glucosamine  (cytosol)
   Genes: WP_058519984.1

93. UDP-N-acetylenolpyruvoylglucosamine reductase (UAPGR), EC 1.3.1.98
   H+ + NADPH + UDP-N-acetyl-3-O-(1-carboxyvinyl)-D-glucosamine → NADP+ + UDP-N-acetylmuramate  (cytosol)
   Genes: WP_058521410.1

94. UDP-N-acetylmuramoyl-L-alanine synthetase (UAMAS), EC 6.3.2.8
   L-Alanine + ATP + UDP-N-acetylmuramate → ADP + H+ + Phosphate + UDP-N-acetylmuramoyl-L-alanine  (cytosol)
   Genes: WP_058521411.1

95. UDP-N-acetylmuramoyl-L-alanyl-D-glutamate synthetase (UAMAGS), EC 6.3.2.9
   ATP + D-Glutamate + UDP-N-acetylmuramoyl-L-alanine → ADP + H+ + Phosphate + UDP-N-acetylmuramoyl-L-alanyl-D-glutamate  (cytosol)
   Genes: WP_058521413.1

96. UDP-N-acetylmuramoyl-L-alanyl-D-glutamyl-meso-2,6-diaminopimelate synthetase (UAAGDS), EC 6.3.2.13
   Meso-2,6-Diaminoheptanedioate + ATP + UDP-N-acetylmuramoyl-L-alanyl-D-glutamate → ADP + H+ + Phosphate + UDP-N-acetylmuramoyl-L-alanyl-D-gamma-glutamyl-meso-2,6-diaminopimelate  (cytosol)
   Genes: WP_058521054.1

97. Alpha-D-glucose cytidylyltransferase (G1PCTYT), EC 2.7.7.33
   CTP + D-Glucose 1-phosphate + H+ ⇌ Diphosphate + CDP-glucose  (cytosol)
   Genes: WP_058519411.1

98. CDP glucose 4 6 dehydratase (CDPGLC46DH), EC 4.2.1.45
   CDP-glucose → H2O + CDP-4-dehydro-6-deoxy-D-glucose  (cytosol)

99. CDP 4 dehydro 6 deoxyglucose reductase (CDP4D6DGLCRx)
   H+ + NADH + CDP-4-dehydro-6-deoxy-D-glucose → H2O + NAD+ + CDP-4-dehydro-3-6-dideoxy-D-glucose  (cytosol)

100. CDP abequose synthase (CDPABEQS)
   H+ + NADH + CDP-4-dehydro-3-6-dideoxy-D-glucose → NAD+ + CDP-abequose  (cytosol)

101. Glucose-1-phosphate thymidylyltransferase (G1PTT), EC 2.7.7.24
   DTTP + D-Glucose 1-phosphate + H+ → DTDPglucose + Diphosphate  (cytosol)
   Genes: WP_058519411.1

102. DTDPglucose 4,6-dehydratase (TDPGDH), EC 4.2.1.46
   DTDPglucose → DTDP-4-dehydro-6-deoxy-D-glucose + H2O  (cytosol)
   Genes: WP_058519387.1 or WP_058519410.1 or WP_058520986.1

103. DTDP-4-dehydrorhamnose 3,5-epimerase (TDPDRE), EC 5.1.3.13
   DTDP-4-dehydro-6-deoxy-D-glucose → DTDP-4-dehydro-6-deoxy-L-mannose  (cytosol)

104. DTDP-4-dehydrorhamnose reductase (TDPDRR), EC 1.1.1.133
   DTDP-4-dehydro-6-deoxy-L-mannose + H+ + NADPH → DTDP-L-rhamnose + NADP+  (cytosol)
   Genes: WP_058519392.1

105. UTP-glucose-1-phosphate uridylyltransferase (irreversible) (GALUi), EC 2.7.7.9
   D-Glucose 1-phosphate + H+ + UTP → Diphosphate + UDPglucose  (cytosol)
   Genes: WP_058521027.1

106. Glutamine-fructose-6-phosphate transaminase (GF6PTA), EC 2.6.1.16
   D-Fructose 6-phosphate + L-Glutamine → D-Glucosamine 6-phosphate + L-Glutamate  (cytosol)
   Genes: WP_058519424.1

107. Phosphoglucosamine mutase (PGAMT), EC 5.4.2.10
   D-Glucosamine 1-phosphate ⇌ D-Glucosamine 6-phosphate  (cytosol)
   Genes: WP_058519359.1

108. Glutamate racemase (GLUR), EC 5.1.1.3
   D-Glutamate ⇌ L-Glutamate  (cytosol)
   Genes: WP_058520930.1

109. Mannose-1-phosphate guanylyltransferase (GDP) (MAN1PT2), EC 2.7.7.22
   GDP + H+ + D-Mannose 1-phosphate → GDP-D-mannose + Phosphate  (cytosol)
   Genes: WP_058519436.1 or WP_058522120.1

110. Myo-inositol 1-phosphatase (MI1PP), EC 3.1.3.25
   H2O + 1D-myo-Inositol 1-phosphate → Myo-Inositol + Phosphate  (cytosol)
   Genes: WP_058520526.1

111. O-antigen Acetyl-Transferase (OACT)
   Acetyl-CoA + Undecaprenyl diphosphate galactose-rhamnose-mannose-abequose → CoA + Undecaprenyl diphosphate galactose-rhamnose-mannose-abequose-acetyl  (cytosol)

112. Undecaprenyl-diphosphatase (UDCPDP)
   H2O + Undecaprenyl diphosphate → H+ + Phosphate + Undecaprenyl phosphate  (cytosol)

Genes: WP_058521348.1, WP_058520200.1, WP_058520826.1, WP_058521885.1, WP_058521886.1, WP_058520198.1, WP_058521504.1, WP_058521521.1, WP_058521611.1, WP_058520124.1, WP_058521385.1, WP_003631752.1, WP_058521409.1, WP_058520695.1, WP_058522038.1, WP_058519422.1, WP_058520406.1, WP_058519444.1, WP_058519411.1, WP_058521027.1, WP_058519424.1, WP_058520930.1, WP_058519436.1, WP_058522120.1, WP_058520526.1, WP_058521414.1, WP_058519359.1, WP_058519392.1, WP_058519387.1, WP_058519410.1, WP_058520986.1, WP_058521054.1, WP_058519984.1, WP_058519950.1, WP_058521413.1, WP_058521411.1, WP_058521410.1, WP_058521415.1